Organism: Dicentrarchus labrax. Proteins placed by automatic annotation (unreviewed entries).

Other members. Genes: papss1 (A0A8C4EKU9), LOC127377632 (A0A8C4HET9)

Pathway: sulfate assimilation (sulfur metabolism) in Dicentrarchus labrax.
